EMBL GEMs Moraxella lincolnii CCUG 9405: Transport, Inner Membrane
Organism: Moraxella lincolnii CCUG 9405
97 reactions and 40 genes.
The model file names no subsystems; reactions are grouped by the subsystem or pathway that their identifiers have in BiGG, VMH, KEGG or MetaCyc, so a group may be only a fragment of its pathway.

- 1,2-Diacyl-sn-glycerol (ditetradec-7-enoyl, n-C14:1) [periplasm] → 1,2-Diacyl-sn-glycerol (ditetradec-7-enoyl, n-C14:1) [cytosol]. 1,2 diacylglycerol transport via flipping (periplasm to cytoplasm, n-C14:1), no gene assigned.
- 2-Acyl-sn-glycero-3-phosphoethanolamine (n-C12:0) [periplasm] → 2-Acyl-sn-glycero-3-phosphoethanolamine (n-C12:0) [cytosol]. 2-Acyl-sn-glycero-3-phosphoethanolamine (n-C12:0) transporter via facilitated diffusion (periplasm), no gene assigned.
- 2-Acyl-sn-glycero-3-phosphoethanolamine (n-C14:0) [periplasm] → 2-Acyl-sn-glycero-3-phosphoethanolamine (n-C14:0) [cytosol]. 2-Acyl-sn-glycero-3-phosphoethanolamine (n-C14:0) transporter via facilitated diffusion (periplasm), no gene assigned.
- 2-Acyl-sn-glycero-3-phosphoethanolamine (n-C14:1) [periplasm] → 2-Acyl-sn-glycero-3-phosphoethanolamine (n-C14:1) [cytosol]. 2-Acyl-sn-glycero-3-phosphoethanolamine (n-C14:1) transporter via facilitated diffusion (periplasm), no gene assigned.
- 2-Acyl-sn-glycero-3-phosphoethanolamine (n-C16:0) [periplasm] → 2-Acyl-sn-glycero-3-phosphoethanolamine (n-C16:0) [cytosol]. 2-Acyl-sn-glycero-3-phosphoethanolamine (n-C16:0) transporter via facilitated diffusion (periplasm), no gene assigned.
- 2-Acyl-sn-glycero-3-phosphoethanolamine (n-C16:1) [periplasm] → 2-Acyl-sn-glycero-3-phosphoethanolamine (n-C16:1) [cytosol]. 2-Acyl-sn-glycero-3-phosphoethanolamine (n-C16:1) transporter via facilitated diffusion (periplasm), no gene assigned.
- 2-Acyl-sn-glycero-3-phosphoethanolamine (n-C18:0) [periplasm] → 2-Acyl-sn-glycero-3-phosphoethanolamine (n-C18:0) [cytosol]. 2-Acyl-sn-glycero-3-phosphoethanolamine (n-C18:0) transporter via facilitated diffusion (periplasm), no gene assigned.
- 2-Acyl-sn-glycero-3-phosphoethanolamine (n-C18:1) [periplasm] → 2-Acyl-sn-glycero-3-phosphoethanolamine (n-C18:1) [cytosol]. 2-Acyl-sn-glycero-3-phosphoethanolamine (n-C18:1) transporter via facilitated diffusion (periplasm), no gene assigned.
- 2-Acyl-sn-glycero-3-phosphoglycerol (n-C12:0) [periplasm] → 2-Acyl-sn-glycero-3-phosphoglycerol (n-C12:0) [cytosol]. 2-Acyl-sn-glycero-3-phosphoglycerol (n-C12:0) transporter via facilitated diffusion (periplasm), no gene assigned.
- 2-Acyl-sn-glycero-3-phosphoglycerol (n-C14:0) [periplasm] → 2-Acyl-sn-glycero-3-phosphoglycerol (n-C14:0) [cytosol]. 2-Acyl-sn-glycero-3-phosphoglycerol (n-C14:0) transporter via facilitated diffusion (periplasm), no gene assigned.
- 2-Acyl-sn-glycero-3-phosphoglycerol (n-C14:1) [periplasm] → 2-Acyl-sn-glycero-3-phosphoglycerol (n-C14:1) [cytosol]. 2-Acyl-sn-glycero-3-phosphoglycerol (n-C14:1) transporter via facilitated diffusion (periplasm), no gene assigned.
- 2-Acyl-sn-glycero-3-phosphoglycerol (n-C16:0) [periplasm] → 2-Acyl-sn-glycero-3-phosphoglycerol (n-C16:0) [cytosol]. 2-Acyl-sn-glycero-3-phosphoglycerol (n-C16:0) transporter via facilitated diffusion (periplasm), no gene assigned.
- 2-Acyl-sn-glycero-3-phosphoglycerol (n-C16:1) [periplasm] → 2-Acyl-sn-glycero-3-phosphoglycerol (n-C16:1) [cytosol]. 2-Acyl-sn-glycero-3-phosphoglycerol (n-C16:1) transporter via facilitated diffusion (periplasm), no gene assigned.
- 2-Acyl-sn-glycero-3-phosphoglycerol (n-C18:0) [periplasm] → 2-Acyl-sn-glycero-3-phosphoglycerol (n-C18:0) [cytosol]. 2-Acyl-sn-glycero-3-phosphoglycerol (n-C18:0) transporter via facilitated diffusion (periplasm), no gene assigned.
- 2-Acyl-sn-glycero-3-phosphoglycerol (n-C18:1) [periplasm] → 2-Acyl-sn-glycero-3-phosphoglycerol (n-C18:1) [cytosol]. 2-Acyl-sn-glycero-3-phosphoglycerol (n-C18:1) transporter via facilitated diffusion (periplasm), no gene assigned.
- H+ [periplasm] + 4-Hydroxy-L-threonine [periplasm] ⇌ 4-Hydroxy-L-threonine [cytosol] + H+ [cytosol]. 4-hydroxy-L-threonine transport, no gene assigned.
- Acetoacetate [periplasm] + H+ [periplasm] ⇌ Acetoacetate [cytosol] + H+ [cytosol]. Acetoacetate transport via proton symport  (periplasm), encoded by WP_078306999.1.
- Adenine [periplasm] + H+ [periplasm] ⇌ Adenine [cytosol] + H+ [cytosol]. Adenine transport via proton symport (reversible) (periplasm), encoded by WP_078307040.1.
- L-Alanine [periplasm] + Sodium [periplasm] → L-Alanine [cytosol] + Sodium [cytosol]. L-alanine transport in via sodium symport (periplasm), encoded by WP_078307412.1.
- ATP [cytosol] + H2O [cytosol] + Aerobactin [periplasm] → ADP [cytosol] + Aerobactin [cytosol] + H+ [cytosol] + Phosphate [cytosol]. Aerobactin transport via ABC system (periplasm), encoded by WP_078306944.1 and WP_078306946.1 and WP_078307098.1.
- ATP [cytosol] + H2O [cytosol] + L-Aspartate [periplasm] → ADP [cytosol] + L-Aspartate [cytosol] + H+ [cytosol] + Phosphate [cytosol]. L-aspartate transport via ABC system (periplasm) (EC 3.6.3.21), encoded by WP_078306657.1 and WP_078306658.1 and WP_078306659.1 and WP_078307022.1.
- Butyrate (n-C4:0) [periplasm] + H+ [periplasm] ⇌ Butyrate (n-C4:0) [cytosol] + H+ [cytosol]. Butyrate transport via proton symport, reversible (periplasm), encoded by WP_078306999.1.
- ATP [cytosol] + H2O [cytosol] + Calcium [periplasm] → ADP [cytosol] + Calcium [cytosol] + H+ [cytosol] + Phosphate [cytosol]. Calcium transport via ABC system (periplasm) (EC 3.6.3.8), no gene assigned.
- Catechol [periplasm] ⇌ Catechol [cytosol]. Catechol transport via diffusion   periplasm, no gene assigned.
- ATP [cytosol] + H2O [cytosol] + Cys-Gly [periplasm] → ADP [cytosol] + Cys-Gly [cytosol] + H+ [cytosol] + Phosphate [cytosol]. L-Cysteinylglycine (Cys-Gly) transport via ABC system (periplasm), no gene assigned.
- CO2 [periplasm] ⇌ CO2 [cytosol]. CO2 transporter via diffusion (periplasm), spontaneous (no gene).
- L-Carnitine [periplasm] + H+ [periplasm] ⇌ L-Carnitine [cytosol] + H+ [cytosol]. L-carnitine outward transport (H+ antiport), encoded by WP_078306854.1.
- ATP [cytosol] + L-Cysteine [cytosol] + H2O [cytosol] → ADP [cytosol] + H+ [cytosol] + Phosphate [cytosol] + L-Cysteine [periplasm]. L-cysteine export via ABC system (cytoplasm to periplasm) (EC 3.6.3.21), encoded by WP_078308300.1 and WP_078308302.1.
- D-Alanine [periplasm] + H+ [periplasm] → D-Alanine [cytosol] + H+ [cytosol]. D-alanine transport in via proton symport (periplasm), no gene assigned.
- Ethanol [periplasm] ⇌ Ethanol [cytosol]. Ethanol reversible transport via diffusion (periplasm), spontaneous (no gene).
- GTP [cytosol] + H2O [cytosol] + Fe2+ [periplasm] → Fe2+ [cytosol] + GDP [cytosol] + H+ [cytosol] + Phosphate [cytosol]. Iron (II) transport via ABC system (GTP) (periplasm), encoded by WP_078307655.1.
- GTP [cytosol] + H2O [cytosol] + Fe3+ [periplasm] → Fe3+ [cytosol] + GDP [cytosol] + H+ [cytosol] + Phosphate [cytosol]. Iron (III) transport via ABC system (GTP) (periplasm), encoded by WP_078307655.1.
- Enterochelin [cytosol] + H+ [periplasm] → H+ [cytosol] + Enterochelin [periplasm]. Enterochelin transport (secretion), no gene assigned.
- ATP [cytosol] + H2O [cytosol] + L-Glutamate [periplasm] → ADP [cytosol] + L-Glutamate [cytosol] + H+ [cytosol] + Phosphate [cytosol]. L-glutamate transport via ABC system (periplasm) (EC 3.6.3.21), encoded by WP_078306657.1 and WP_078306658.1 and WP_078306659.1 and WP_078307022.1.
- L-Glutamate [periplasm] + Sodium [periplasm] → L-Glutamate [cytosol] + Sodium [cytosol]. Na+/glutamate symport (periplasm), encoded by WP_078306377.1.
- ATP [cytosol] + H2O [cytosol] + Glycerol 3-phosphate [periplasm] → ADP [cytosol] + Glycerol 3-phosphate [cytosol] + H+ [cytosol] + Phosphate [cytosol]. Sn-Glycerol 3-phosphate transport via ABC system (periplasm) (EC 3.6.3.20), no gene assigned.
- Glycolate [periplasm] + H+ [periplasm] ⇌ Glycolate [cytosol] + H+ [cytosol]. Glycolate transport via proton symport, reversible (periplasm), encoded by WP_078306628.1.
- Glycine [periplasm] + Sodium [periplasm] → Glycine [cytosol] + Sodium [cytosol]. Glycine transport in via sodium symport (periplasm), encoded by WP_078307412.1.
- ATP [cytosol] + Reduced glutathione [cytosol] + H2O [cytosol] → ADP [cytosol] + H+ [cytosol] + Phosphate [cytosol] + Reduced glutathione [periplasm]. Glutathione export via ABC system (cytoplasm to periplasm), encoded by WP_078308300.1 and WP_078308302.1.
- Guanine [periplasm] ⇌ Guanine [cytosol]. Guanine transport via diffusion (periplasm), no gene assigned.
- H2O [periplasm] ⇌ H2O [cytosol]. H2O transport via diffusion (periplasm), spontaneous (no gene).
- H2 [periplasm] ⇌ H2 [cytosol]. Hydrogen transport diffusion (periplasm), spontaneous (no gene).
- H+ [periplasm] + Hexanoate (n-C6:0) [periplasm] ⇌ H+ [cytosol] + Hexanoate (n-C6:0) [cytosol]. Hexanoate transport via proton symport, reversible (periplasm), encoded by WP_078306999.1.
- Hypoxanthine [periplasm] ⇌ Hypoxanthine [cytosol]. Hypoxanthine transport (periplasm), no gene assigned.
- ATP [cytosol] + H2O [cytosol] + KDO(2)-lipid IV(A) [cytosol] → ADP [cytosol] + H+ [cytosol] + Phosphate [cytosol] + KDO(2)-lipid IV(A) [periplasm]. KDO(2)-lipid IV A transport via ABC system (periplasm), encoded by WP_078306979.1 or WP_078307204.1.
- L-alanine-L-glutamate [periplasm] + H+ [periplasm] → L-alanine-L-glutamate [cytosol] + H+ [cytosol]. L-alanyl-L-glutamate transport in via proton symport (periplasm), encoded by WP_078306479.1.
- Methanol [periplasm] ⇌ Methanol [cytosol]. Methanol reversible transport via diffusion (periplasm), spontaneous (no gene).
- H+ [periplasm] + Mn2+ [periplasm] → H+ [cytosol] + Mn2+ [cytosol]. Manganese (Mn+2) transport in via proton symport (periplasm), no gene assigned.
- Nickel [cytosol] + H+ [periplasm] + Potassium [periplasm] → H+ [cytosol] + Potassium [cytosol] + Nickel [periplasm]. Nickel transport out via antiport (periplasm), no gene assigned.
- NMN [periplasm] → NMN [cytosol]. NMN permease (periplasm), encoded by WP_078307828.1.
- ATP [cytosol] + H2O [cytosol] + 1,2-didodecanoyl-sn-glycerol 3-phosphate [cytosol] → ADP [cytosol] + H+ [cytosol] + Phosphate [cytosol] + 1,2-didodecanoyl-sn-glycerol 3-phosphate [periplasm]. Phosphatidate transport via ABC system (n-C12:0, periplasm), encoded by WP_078306979.1 or WP_078307204.1.
- ATP [cytosol] + H2O [cytosol] + 1,2-ditetradecanoyl-sn-glycerol 3-phosphate [cytosol] → ADP [cytosol] + H+ [cytosol] + Phosphate [cytosol] + 1,2-ditetradecanoyl-sn-glycerol 3-phosphate [periplasm]. Phosphatidate transport via ABC system (n-C14:0, periplasm), encoded by WP_078306979.1 or WP_078307204.1.
- ATP [cytosol] + H2O [cytosol] + 1,2-ditetradec-7-enoyl-sn-glycerol 3-phosphate [cytosol] → ADP [cytosol] + H+ [cytosol] + Phosphate [cytosol] + 1,2-ditetradec-7-enoyl-sn-glycerol 3-phosphate [periplasm]. Phosphatidate transport via ABC system (n-C14:1, periplasm), encoded by WP_078306979.1 or WP_078307204.1.
- ATP [cytosol] + H2O [cytosol] + 1,2-dihexadecanoyl-sn-glycerol 3-phosphate [cytosol] → ADP [cytosol] + H+ [cytosol] + Phosphate [cytosol] + 1,2-dihexadecanoyl-sn-glycerol 3-phosphate [periplasm]. Phosphatidate transport via ABC system (n-C16:0, periplasm), encoded by WP_078306979.1 or WP_078307204.1.
- ATP [cytosol] + H2O [cytosol] + 1,2-dihexadec-9-enoyl-sn-glycerol 3-phosphate [cytosol] → ADP [cytosol] + H+ [cytosol] + Phosphate [cytosol] + 1,2-dihexadec-9-enoyl-sn-glycerol 3-phosphate [periplasm]. Phosphatidate transport via ABC system (n-C16:1, periplasm), encoded by WP_078306979.1 or WP_078307204.1.
- ATP [cytosol] + H2O [cytosol] + 1,2-dioctadecanoyl-sn-glycerol 3-phosphate [cytosol] → ADP [cytosol] + H+ [cytosol] + Phosphate [cytosol] + 1,2-dioctadecanoyl-sn-glycerol 3-phosphate [periplasm]. Phosphatidate transport via ABC system (n-C18:0, periplasm), encoded by WP_078306979.1 or WP_078307204.1.
- ATP [cytosol] + H2O [cytosol] + 1,2-dioctadec-11-enoyl-sn-glycerol 3-phosphate [cytosol] → ADP [cytosol] + H+ [cytosol] + Phosphate [cytosol] + 1,2-dioctadec-11-enoyl-sn-glycerol 3-phosphate [periplasm]. Phosphatidate transport via ABC system (n-C18:1, periplasm), encoded by WP_078306979.1 or WP_078307204.1.
- ATP [cytosol] + H2O [cytosol] + Phosphatidylethanolamine (didodecanoyl, n-C12:0) [cytosol] → ADP [cytosol] + H+ [cytosol] + Phosphate [cytosol] + Phosphatidylethanolamine (didodecanoyl, n-C12:0) [periplasm]. Phosphatidylethanolamine transport via ABC system (n-C12:0, periplasm), encoded by WP_078306979.1 or WP_078307204.1.
- ATP [cytosol] + H2O [cytosol] + Phosphatidylethanolamine (ditetradecanoyl, n-C14:0) [cytosol] → ADP [cytosol] + H+ [cytosol] + Phosphate [cytosol] + Phosphatidylethanolamine (ditetradecanoyl, n-C14:0) [periplasm]. Phosphatidylethanolamine transport via ABC system (n-C14:0, periplasm), encoded by WP_078306979.1 or WP_078307204.1.
- ATP [cytosol] + H2O [cytosol] + Phosphatidylethanolamine (ditetradec-7-enoyl, n-C14:1) [cytosol] → ADP [cytosol] + H+ [cytosol] + Phosphate [cytosol] + Phosphatidylethanolamine (ditetradec-7-enoyl, n-C14:1) [periplasm]. Phosphatidylethanolamine transport via ABC system (n-C14:1, periplasm), encoded by WP_078306979.1 or WP_078307204.1.
- ATP [cytosol] + H2O [cytosol] + Phosphatidylethanolamine (dihexadecanoyl, n-C16:0) [cytosol] → ADP [cytosol] + H+ [cytosol] + Phosphate [cytosol] + Phosphatidylethanolamine (dihexadecanoyl, n-C16:0) [periplasm]. Phosphatidylethanolamine transport via ABC system (n-C16:0, periplasm), encoded by WP_078306979.1 or WP_078307204.1.
- ATP [cytosol] + H2O [cytosol] + Phosphatidylethanolamine (dihexadec-9enoyl, n-C16:1) [cytosol] → ADP [cytosol] + H+ [cytosol] + Phosphate [cytosol] + Phosphatidylethanolamine (dihexadec-9enoyl, n-C16:1) [periplasm]. Phosphatidylethanolamine transport via ABC system (n-C16:1, periplasm), encoded by WP_078306979.1 or WP_078307204.1.
- ATP [cytosol] + H2O [cytosol] + Phosphatidylethanolamine (dioctadecanoyl, n-C18:0) [cytosol] → ADP [cytosol] + H+ [cytosol] + Phosphate [cytosol] + Phosphatidylethanolamine (dioctadecanoyl, n-C18:0) [periplasm]. Phosphatidylethanolamine transport via ABC system (n-C18:0, periplasm), encoded by WP_078306979.1 or WP_078307204.1.
- ATP [cytosol] + H2O [cytosol] + Phosphatidylethanolamine (dioctadec-11-enoyl, n-C18:1) [cytosol] → ADP [cytosol] + H+ [cytosol] + Phosphate [cytosol] + Phosphatidylethanolamine (dioctadec-11-enoyl, n-C18:1) [periplasm]. Phosphatidylethanolamine transport via ABC system (n-C18:1, periplasm), encoded by WP_078306979.1 or WP_078307204.1.
- ATP [cytosol] + H2O [cytosol] + Phosphatidylglycerol (didodecanoyl, n-C12:0) [cytosol] → ADP [cytosol] + H+ [cytosol] + Phosphate [cytosol] + Phosphatidylglycerol (didodecanoyl, n-C12:0) [periplasm]. Phosphatidylglycerol transport via ABC system (n-C12:0, periplasm), encoded by WP_078306979.1 or WP_078307204.1.
- ATP [cytosol] + H2O [cytosol] + Phosphatidylglycerol (ditetradecanoyl, n-C14:0) [cytosol] → ADP [cytosol] + H+ [cytosol] + Phosphate [cytosol] + Phosphatidylglycerol (ditetradecanoyl, n-C14:0) [periplasm]. Phosphatidylglycerol transport via ABC system (n-C14:0, periplasm), encoded by WP_078306979.1 or WP_078307204.1.
- ATP [cytosol] + H2O [cytosol] + Phosphatidylglycerol (ditetradec-7-enoyl, n-C14:1) [cytosol] → ADP [cytosol] + H+ [cytosol] + Phosphate [cytosol] + Phosphatidylglycerol (ditetradec-7-enoyl, n-C14:1) [periplasm]. Phosphatidylglycerol transport via ABC system (n-C14:1, periplasm), encoded by WP_078306979.1 or WP_078307204.1.
- ATP [cytosol] + H2O [cytosol] + Phosphatidylglycerol (dihexadecanoyl, n-C16:0) [cytosol] → ADP [cytosol] + H+ [cytosol] + Phosphate [cytosol] + Phosphatidylglycerol (dihexadecanoyl, n-C16:0) [periplasm]. Phosphatidylglycerol transport via ABC system (n-C16:0, periplasm), encoded by WP_078306979.1 or WP_078307204.1.
- ATP [cytosol] + H2O [cytosol] + Phosphatidylglycerol (dihexadec-9-enoyl, n-C16:1) [cytosol] → ADP [cytosol] + H+ [cytosol] + Phosphate [cytosol] + Phosphatidylglycerol (dihexadec-9-enoyl, n-C16:1) [periplasm]. Phosphatidylglycerol transport via ABC system (n-C16:1, periplasm), encoded by WP_078306979.1 or WP_078307204.1.
- ATP [cytosol] + H2O [cytosol] + Phosphatidylglycerol (dioctadecanoyl, n-C18:0) [cytosol] → ADP [cytosol] + H+ [cytosol] + Phosphate [cytosol] + Phosphatidylglycerol (dioctadecanoyl, n-C18:0) [periplasm]. Phosphatidylglycerol transport via ABC system (n-C18:0, periplasm), encoded by WP_078306979.1 or WP_078307204.1.
- ATP [cytosol] + H2O [cytosol] + Phosphatidylglycerol (dioctadec-11-enoyl, n-C18:1) [cytosol] → ADP [cytosol] + H+ [cytosol] + Phosphate [cytosol] + Phosphatidylglycerol (dioctadec-11-enoyl, n-C18:1) [periplasm]. Phosphatidylglycerol transport via ABC system (n-C18:1, periplasm), encoded by WP_078306979.1 or WP_078307204.1.
- ATP [cytosol] + H2O [cytosol] + Phosphatidylglycerophosphate (didodecanoyl, n-C12:0) [cytosol] → ADP [cytosol] + H+ [cytosol] + Phosphate [cytosol] + Phosphatidylglycerophosphate (didodecanoyl, n-C12:0) [periplasm]. Phosphatidylglycerophosphate transport via ABC system (n-C12:0, periplasm), encoded by WP_078306979.1 or WP_078307204.1.
- ATP [cytosol] + H2O [cytosol] + Phosphatidylglycerophosphate (ditetradecanoyl, n-C14:0) [cytosol] → ADP [cytosol] + H+ [cytosol] + Phosphate [cytosol] + Phosphatidylglycerophosphate (ditetradecanoyl, n-C14:0) [periplasm]. Phosphatidylglycerophosphate transport via ABC system (n-C14:0, periplasm), encoded by WP_078306979.1 or WP_078307204.1.
- ATP [cytosol] + H2O [cytosol] + Phosphatidylglycerophosphate (ditetradec-7-enoyl, n-C14:1) [cytosol] → ADP [cytosol] + H+ [cytosol] + Phosphate [cytosol] + Phosphatidylglycerophosphate (ditetradec-7-enoyl, n-C14:1) [periplasm]. Phosphatidylglycerophosphate transport via ABC system (n-C14:1, periplasm), encoded by WP_078306979.1 or WP_078307204.1.
- ATP [cytosol] + H2O [cytosol] + Phosphatidylglycerophosphate (dihexadecanoyl, n-C16:0) [cytosol] → ADP [cytosol] + H+ [cytosol] + Phosphate [cytosol] + Phosphatidylglycerophosphate (dihexadecanoyl, n-C16:0) [periplasm]. Phosphatidylglycerophosphate transport via ABC system (n-C16:0, periplasm), encoded by WP_078306979.1 or WP_078307204.1.
- ATP [cytosol] + H2O [cytosol] + Phosphatidylglycerophosphate (dihexadec-9-enoyl, n-C16:1) [cytosol] → ADP [cytosol] + H+ [cytosol] + Phosphate [cytosol] + Phosphatidylglycerophosphate (dihexadec-9-enoyl, n-C16:1) [periplasm]. Phosphatidylglycerophosphate transport via ABC system (n-C16:1, periplasm), encoded by WP_078306979.1 or WP_078307204.1.
- ATP [cytosol] + H2O [cytosol] + Phosphatidylglycerophosphate (dioctadecanoyl, n-C18:0) [cytosol] → ADP [cytosol] + H+ [cytosol] + Phosphate [cytosol] + Phosphatidylglycerophosphate (dioctadecanoyl, n-C18:0) [periplasm]. Phosphatidylglycerophosphate transport via ABC system (n-C18:0, periplasm), encoded by WP_078306979.1 or WP_078307204.1.
- ATP [cytosol] + H2O [cytosol] + Phosphatidylglycerophosphate (dioctadec-11-enoyl, n-C18:1) [cytosol] → ADP [cytosol] + H+ [cytosol] + Phosphate [cytosol] + Phosphatidylglycerophosphate (dioctadec-11-enoyl, n-C18:1) [periplasm]. Phosphatidylglycerophosphate transport via ABC system (n-C18:1, periplasm), encoded by WP_078306979.1 or WP_078307204.1.
- ATP [cytosol] + H2O [cytosol] + Protoheme [cytosol] → ADP [cytosol] + H+ [cytosol] + Phosphate [cytosol] + Protoheme [periplasm]. Protoheme transport via ABC system (periplasm) (EC 3.6.3.41), encoded by (WP_078306311.1 and WP_078306689.1 and WP_078307030.1) or (WP_078307497.1 and WP_078307607.1 and WP_078307608.1).
- Sodium [periplasm] + Propionate (n-C3:0) [periplasm] → Sodium [cytosol] + Propionate (n-C3:0) [cytosol]. Na+/Propionate symporter (periplasm), no gene assigned.
- ATP [cytosol] + H2O [cytosol] + L-Prolinylglycine [periplasm] → ADP [cytosol] + H+ [cytosol] + Phosphate [cytosol] + L-Prolinylglycine [cytosol]. L-Prolinylglycine (Pro-Gly) transport via ABC system (periplasm), no gene assigned.
- H+ [periplasm] + L-Proline [periplasm] ⇌ H+ [cytosol] + L-Proline [cytosol]. L-proline reversible transport via proton symport (periplasm), encoded by WP_078306854.1.
- ATP [cytosol] + H2O [cytosol] + Putrescine [periplasm] → ADP [cytosol] + H+ [cytosol] + Phosphate [cytosol] + Putrescine [cytosol]. Putrescine transport via ABC system (periplasm) (EC 3.6.3.31), encoded by WP_078306732.1 and WP_078306733.1 and WP_078306734.1 and WP_078306735.1.
- Pyridoxamine [periplasm] → Pyridoxamine [cytosol]. Pyridoxamine import, no gene assigned.
- ATP [cytosol] + H2O [cytosol] + Salmochelin-S4 [cytosol] → ADP [cytosol] + H+ [cytosol] + Phosphate [cytosol] + Salmochelin-S4 [periplasm]. Salmochelin S4 transport via ABC system periplasm, no gene assigned.
- H+ [periplasm] + L-Serine [periplasm] ⇌ H+ [cytosol] + L-Serine [cytosol]. L-serine reversible transport via proton symport (periplasm), no gene assigned.
- Sodium [periplasm] + L-Serine [periplasm] → Sodium [cytosol] + L-Serine [cytosol]. L-serine via sodium symport (periplasm), encoded by WP_078306336.1.
- Sodium [periplasm] + L-Threonine [periplasm] → Sodium [cytosol] + L-Threonine [cytosol]. L-threonine  via sodium symport (periplasm), encoded by WP_078306336.1.
- H+ [periplasm] + Uracil [periplasm] → H+ [cytosol] + Uracil [cytosol]. Uracil transport in via proton symport (periplasm), encoded by WP_078306655.1.
- D-Carnitine [periplasm] + H+ [periplasm] ⇌ D-Carnitine [cytosol] + H+ [cytosol]. D-carnitine outward transport (H+ antiport), encoded by WP_078306854.1.
- D-Carnitine [cytosol] + L-Carnitine [periplasm] → L-Carnitine [cytosol] + D-Carnitine [periplasm]. L-carnitine/D-carnitine antiporter (periplasm), no gene assigned.
- H+ [cytosol] + Indole [cytosol] → H+ [periplasm] + Indole [periplasm]. Indole transport via proton symport, irreversible (periplasm), encoded by WP_078306939.1 or (WP_078306370.1 and WP_078306371.1).
- H+ [periplasm] + Indole [periplasm] ⇌ H+ [cytosol] + Indole [cytosol]. Indole transport via proton symport, reversible (periplasm), no gene assigned.
- ATP [cytosol] + H2O [cytosol] + L-Lysine [periplasm] → ADP [cytosol] + H+ [cytosol] + L-Lysine [cytosol] + Phosphate [cytosol]. L-lysine transport via ABC system (periplasm) (EC 3.6.3.21), encoded by WP_078307406.1 and WP_078307410.1 and WP_078307414.1 and WP_078307416.1.
- L-Lysine [cytosol] + H+ [periplasm] → H+ [cytosol] + L-Lysine [periplasm]. L-lysine transport out via proton antiport (cytoplasm to periplasm), encoded by WP_078307451.1.
- ATP [cytosol] + H2O [cytosol] + Spermidine [periplasm] → ADP [cytosol] + H+ [cytosol] + Phosphate [cytosol] + Spermidine [cytosol]. Spermidine transport via ABC system (periplasm) (EC 3.6.3.31), encoded by WP_078306732.1 and WP_078306733.1 and WP_078306734.1 and WP_078306735.1.
- Spermidine [cytosol] + H+ [periplasm] → H+ [cytosol] + Spermidine [periplasm]. Spermidine transport out via proton antiport (periplasm), no gene assigned.